Prephenate biosynthesis in Pseudomonas taiwanensis

Class: Metabolic intermediate biosynthesis. Proteins placed by automatic annotation (unreviewed entries).

Sub-pathway: prephenate from chorismate
Step 1 of 1: chorismate mutase (EC 5.4.99.5); prephenate dehydratase (EC 4.2.1.51). Genes: pheA (ICN73_13095, A0A7L9GN65)
  chorismate = prephenate [RHEA:13897]
  prephenate + H(+) = 3-phenylpyruvate + CO2 + H2O [RHEA:21648]

Not placed at a step:
Other members. Genes: aroQ (ICN73_08490, A0A7L9GK76)
